A KEGG organism pathway
Organism: Drechmeria coniospora (Eukaryotes > Fungi > Ascomycetes > Sordariomycetes)
Projected from a reference pathway through KEGG orthologs, so not all of it need apply to this organism.

[Reactions]
* D-erythro-3-Methylmalate <=> 2-Oxobutanoate. 2-Oxobutanoate + CO2 + NADH + H+ <=> D-erythro-3-Methylmalate + NAD+ (R00994, EC 1.1.1.85). Catalysed by 3-isopropylmalate dehydrogenase: DCS_01329 (63713972).
* Pyruvate => (S)-2-Acetolactate. (S)-2-Acetolactate + CO2 <=> 2 Pyruvate (R00226, EC 2.2.1.6). Catalysed by acetolactate synthase I/II/III large subunit: DCS_06676 (63719319); acetolactate synthase I/III small subunit: DCS_07688 (63720331).
* (3S)-Citramalyl-CoA <=> Pyruvate. (3S)-Citramalyl-CoA <=> Acetyl-CoA + Pyruvate (R00237, EC 4.1.3.25). Catalysed by (S)-citramalyl-CoA lyase: DCS_01120 (63713763).

The pathway described above: C5-Branched dibasic acid metabolism - Drechmeria coniospora
KEGG pathway dcon00660
Class: Metabolism > Carbohydrate metabolism
